RNA biosynthesis > RNA polymerase I-dependent transcription > transcription initiation factor (BRP1)
Trochodendron aralioides, MapMan bin assignment (PLAZA 5.0)

Identifier: 15.2.2
Parent bin: RNA biosynthesis > RNA polymerase I-dependent transcription

Genes assigned to this bin (2):
- TAR628G1576
- TAR628G1642
